Pathway: Chlorocyclohexane and chlorobenzene degradation - Rhizobium oryzihabitans
KEGG pathway roy00361
Organism: Rhizobium oryzihabitans (Prokaryotes > Bacteria > Alphaproteobacteria > Rhizobium)
The steps and any description are KEGG's general ones. This genome's genes are matched to them by orthology.
Class: Metabolism > Xenobiotics biodegradation and metabolism

Reactions
- 2-Chloromaleylacetate => 2-Maleylacetate. 2-Chloromaleylacetate + NADH <=> 2-Maleylacetate + NAD+ + Cl- (R05355, EC 1.3.1.32). Catalysed by maleylacetate reductase: G3A56_13320.
- Benzene-1,2,4-triol => 2-Maleylacetate. Benzene-1,2,4-triol + Oxygen <=> 2-Maleylacetate (R03891, EC 1.13.11.37). Catalysed by hydroxyquinol 1,2-dioxygenase: G3A56_13325.
- 2,5-Dichloro-4-oxohex-2-enedioate => 2-Chloro-3-oxoadipate. 2,5-Dichloro-4-oxohex-2-enedioate + 2 NADH + 2 H+ <=> 2-Chloro-3-oxoadipate + Hydrochloric acid + 2 NAD+ (R06848, EC 1.3.1.32). Catalysed by maleylacetate reductase: G3A56_13320.
- Chloroacetic acid => Glycolate. Chloroacetic acid + H2O <=> Glycolate + Hydrochloric acid (R05287, EC 3.8.1.2). Catalysed by 2-haloacid dehalogenase: G3A56_18835.
- 4-Chlorocatechol => 5-Chloro-2-hydroxymuconic semialdehyde. 4-Chlorocatechol + Oxygen <=> 5-Chloro-2-hydroxymuconic semialdehyde (R05406, EC 1.13.11.2). Catalysed by catechol 2,3-dioxygenase: G3A56_06305, G3A56_06810.
- 2,3,5-Trichloromaleylacetate => 2,4-Dichloro-3-oxoadipate. 2,3,5-Trichloromaleylacetate + 2 NADH + 2 H+ <=> 2,4-Dichloro-3-oxoadipate + 2 NAD+ + Hydrochloric acid (R09137, EC 1.3.1.32). Catalysed by maleylacetate reductase: G3A56_13320.
- 2,3,5-Trichloromaleylacetate => 2,4-Dichloro-3-oxoadipate. 2,3,5-Trichloromaleylacetate + 2 NADPH + 2 H+ <=> 2,4-Dichloro-3-oxoadipate + 2 NADP+ + Hydrochloric acid (R09138, EC 1.3.1.32). Catalysed by maleylacetate reductase: G3A56_13320.
